Cornified envelope formation - Geothrix sp. PMB-07
KEGG pathway gep04382
Organism: Geothrix sp. PMB-07 (Prokaryotes > Bacteria > Acidobacteriota > Geothrix)
Genes are placed on KEGG's reference pathway by orthology. The organism may not use every step.
Only part of this genome's gene assignments is listed here.
Class: Organismal Systems > Development and regeneration

## Genes
hutH (Q9293_06840): histidine ammonia-lyase [K01745; EC 4.3.1.3]
